Pathway: Complement and coagulation cascades - Bos mutus (wild yak)
KEGG pathway bom04610
Organism: Bos mutus (wild yak) (Eukaryotes > Animals > Mammals > Artiodactyla)
Projected from a reference pathway through KEGG orthologs, so not all of it need apply to this organism.
Class: Organismal Systems > Immune system

The complement system is a proteolytic cascade in blood plasma and a mediator of innate immunity, a nonspecific defense mechanism against pathogens. There are three pathways of complement activation: the classical pathway, the lectin pathway, and the alternative pathway. All of these pathways generate a crucial enzymatic activity that, in turn, generates the effector molecules of complement. The main consequences of complement activation are the opsonization of pathogens, the recruitment of inflammatory and immunocompetent cells, and the direct killing of pathogens. Blood coagulation is another series of proenzyme-to-serine protease conversions, culminating the formation of thrombin, the enzyme responsible for the conversion of soluble fibrinogen to the insoluble fibrin clot. Protease-activated receptors, such as those activated by thrombin, are members of G protein-coupled receptors and function as a mediator of innate immunity. The kallikrein-kinin system is an endogenous metabolic cascade, triggering of which results in the release of vasoactive kinins (bradykinin-related peptides). Kinin peptides are implicated in many physiological and pathological processes including the regulation of blood pressure and sodium homeostasis, inflammatory processes, and the cardioprotective effects of preconditioning.

Interactions and regulation (reference wiring, genes placed by orthology):
* F7 activates Coagulation factor VIIa.
* C3 activates Complement C3(H2O).
* The complex of Complement C3(H2O) + CFD activates Complement C3(H2O)/Complement factor Bb.
* Complement C3(H2O)/Complement factor Bb activates C3.
* C3 activates Complement component 3b.
* SERPINC1/SERPINA5 inhibits Coagulation factor IXa.
* The complex of Coagulation factor IXa + Coagulation factor VIIIa activates F10.
* F10 activates Coagulation factor Xa.
* The complex of VWF + F8 activates Coagulation factor VIIIa.
* SERPINC1/SERPING1 inhibits Coagulation factor XIa, Coagulation factor XIIa and Plasma kallikrein.
* Coagulation factor XIIa activates F11 and KLKB1.
* F11 activates Coagulation factor XIa.
* Coagulation factor XIa activates F9.
* F9 activates Coagulation factor IXa.
* KLKB1 activates Plasma kallikrein.
* Plasma kallikrein activates F12, KNG1 and PLG.
* F12 activates Coagulation factor XIIa.
* KNG1 activates Bradykinin.
* Bradykinin activates BDKRB2.
* PLG activates Plasmin.
* Plasmin activates C3 and C5.
* C3 activates C3a anaphylatoxin.
* C3a anaphylatoxin activates C3AR1.
* C5 activates Complement component 5b and C5a anaphylatoxin.
* C5a anaphylatoxin activates C5AR1.
* SERPING1 inhibits C1QA group (C1QA, C1QB, C1QC, C1R, C1S, 102270366 [C1R]) and the complex of MBL2/102285693 [MBL] + MASP1/MASP2.
* C1QA group activates C2.
* C2 activates Complement component 4b/Complement component 2a.
* Complement component 4b/Complement component 2a activates C3.
* The complex of MBL2/102285693 [MBL] + MASP1/MASP2 activates C2.
* CFD activates the complex of Complement C3(H2O) + CFB.
* TFPI inhibits Coagulation factor VIIa and Coagulation factor Xa.
* The complex of F3 + Coagulation factor VIIa activates F10.
* The complex of Coagulation factor Xa + Coagulation factor Va activates F2.
* F2 activates Thrombin.
* Thrombin activates FGA/FGB/FGG, F13A1/F13B, F2R, F2RL2/F2RL3, CPB2, C3 and C5.
* F13A1/F13B activates Coagulation factor XIIIa.
* CPB2 inhibits Plasmin.
* FGA/FGB/FGG activates Fibrin.
* F5 activates Coagulation factor Va.
* SERPINA5 inhibits APC.
* APC inhibits SERPINE1 group (SERPINE1, SERPINA5, SERPINE2, 102265755 [SERPINB2], 102270133 [SERPINB2]).
* APC activates F2R.
* SERPINE1 group inhibits PLAT and PLAU.
* PLAU activates PLG and PLAUR.
* PLAT activates PLG.
* The complex of Complement component 3b + CFD activates Complement component 3b/Complement factor Bb.
* Complement component 3b/Complement factor Bb activates C3.
* CFD activates the complex of Complement component 3b + CFB.
* SERPINC1/SERPINA5 inhibits Coagulation factor Xa.
* The complex of Thrombin + THBD + PROCR activates PROC.
* PROC activates APC.
* The complex of APC + PROS1 inhibits Coagulation factor Va and Coagulation factor VIIIa.
* A2M inhibits PLAU.
* SERPINA1/SERPING1 inhibits PLAU.
* The complex of C4BPA group (C4BPA, C4BPB, CD46, 102272644 [C4BPA], 102271063 [CD46], 102279256 [CD46]) + CFI activates Complement component 4b.
* Complement component 4b/Complement component 2a/Complement component 3b activates C5.
* Complement component 3b/Complement factor Bb activates C5.
* The complex of CFI + CD46/102271063 [CD46]/102279256 [CD46] activates Complement component 3b.
* Complement component 3b activates VSIG4.
* SERPINC1 group (SERPINC1, SERPINA5, SERPIND1, SERPINE2) inhibits Thrombin.
* A2M inhibits Thrombin.
* A2M inhibits Plasmin.
* SERPINF2 group (SERPINF2, SERPINA1, SERPINE2, SERPING1) inhibits Plasmin.
* CD59 inhibits Complement component 5b.
* CFI activates Complement iC3b.
* Complement iC3b activates VSIG4, CR2, ITGAM/ITGB2 and ITGAX/ITGB2.
* Complement component 3d activates CR2.
* 102277263 [CLU] inhibits Complement component 5b.
* VTN inhibits the complex of C6 group (C6, C7, C8A, C8B, C9) + Complement component 5b.

Genes:
* C1R (102264626): LOW QUALITY PROTEIN: complement C1r subcomponent [K01330; EC 3.4.21.41]
* C3AR1 (102264632): C3a anaphylatoxin chemotactic receptor [K04009]
* C1QB (102264986): complement C1q subcomponent subunit B [K03987]
* C1QA (102265266): complement C1q subcomponent subunit A [K03986]
* C1QC (102265742): complement C1q subcomponent subunit C [K03988]
* 102265755: plasminogen activator inhibitor 2-like [K19821]
* C7 (102267196): complement component C7 [K03996]
* C6 (102267472): complement component C6 [K03995]
* CD55 (102267572): complement decay-accelerating factor isoform X4 [K04006]
* CFB (102267775): complement factor B [K01335; EC 3.4.21.47]
* F13B (102267974): coagulation factor XIII B chain [K03906]
* C4BPA (102268232): C4b-binding protein alpha chain isoform X4 [K04002]
* CFHR5 (102268259): complement factor H-related protein 5 [K23817]
* A2M (102268348): alpha-2-macroglobulin isoform X2 [K03910]
* F2RL2 (102268777): proteinase-activated receptor 3 [K04235]
* C9 (102268858): complement component C9 [K04000]
* C4BPB (102268866): C4b-binding protein beta chain [K04003]
* F3 (102268945): tissue factor [K03901]
* C2 (102269155): complement C2 isoform X1 [K01332; EC 3.4.21.43]
* F11 (102269276): coagulation factor XI isoform X1 [K01323; EC 3.4.21.27]
* SERPINE2 (102269829): glia-derived nexin [K16643]
* C8B (102269851): complement component C8 beta chain [K03998]
* F2RL3 (102270079): proteinase-activated receptor 4 [K04236]
* C8A (102270128): complement component C8 alpha chain [K03997]
* 102270133: plasminogen activator inhibitor 2 [K19821]
* ITGAX (102270228): integrin alpha-X [K06462]
* 102270366: complement C1r subcomponent-like [K01330; EC 3.4.21.41]
* ITGAM (102270519): integrin subunit alpha M [K06461]
* KNG1 (102270660): kininogen-1 isoform X2 [K03898]
* KLKB1 (102270694): plasma kallikrein [K01324; EC 3.4.21.34]
* C3 (102270836): LOW QUALITY PROTEIN: complement C3 [K03990]
* 102271063: membrane cofactor protein [K04007]
* F2 (102271164): prothrombin [K01313; EC 3.4.21.5]
* F12 (102271184): LOW QUALITY PROTEIN: coagulation factor XII [K01328; EC 3.4.21.38]
* 102271348: complement factor H-related protein 1/2/3 [K23815]
* 102271627: complement factor H-related protein 1/2/3 [K23815]
* PLAUR (102271628): urokinase plasminogen activator surface receptor isoform X2 [K03985]
* F5 (102272025): LOW QUALITY PROTEIN: coagulation factor V [K03902]
* F7 (102272114): coagulation factor VII [K01320; EC 3.4.21.21]
* F2R (102272347): proteinase-activated receptor 1 [K03914]
* 102272644: complement component 4 binding protein alpha [K04002]
* PROC (102273407): vitamin K-dependent protein C isoform X1 [K01344; EC 3.4.21.69]
* F10 (102273533): coagulation factor X [K01314; EC 3.4.21.6]
* CFD (102275200): complement factor D [K01334; EC 3.4.21.46]
* VTN (102275472): vitronectin [K06251]
* SERPINE1 (102275884): plasminogen activator inhibitor 1 [K03982]
* MBL2 (102276972): mannose-binding protein C [K03991]
* THBD (102277164): thrombomodulin [K03907]
* 102277263: clusterin [K17252]
* SERPIND1 (102277603): heparin cofactor 2 [K03912]
* PLAU (102278255): urokinase-type plasminogen activator [K01348; EC 3.4.21.73]
* SERPING1 (102278593): plasma protease C1 inhibitor [K04001]
* F8 (102279184): coagulation factor VIII [K03899]
* PLG (102279186): plasminogen isoform X2 [K01315; EC 3.4.21.7]
* CD59 (102279247): CD59 glycoprotein [K04008]
* 102279256: membrane cofactor protein [K04007]
* CD46 (102279542): membrane cofactor protein isoform X1 [K04007]
* TFPI (102280267): tissue factor pathway inhibitor isoform X1 [K03909]
* BDKRB2 (102280425): B2 bradykinin receptor [K03916]
* SERPINA1 (102280489): alpha-1-antitrypsin [K03984]
* MASP2 (102280596): mannan-binding lectin serine protease 2 [K03993; EC 3.4.21.104]
* VSIG4 (102281431): V-set and immunoglobulin domain-containing protein 4 isoform X1 [K19822]
* CR2 (102281632): complement receptor type 2 isoform X1 [K04012]
* PLAT (102281728): tissue-type plasminogen activator isoform X2 [K01343; EC 3.4.21.68]
* MASP1 (102281916): mannan-binding lectin serine protease 1 isoform X1 [K03992; EC 3.4.21.-]
* SERPINA5 (102282080): plasma serine protease inhibitor isoform X2 [K03913]
* SERPINF2 (102282229): alpha-2-antiplasmin isoform X1 [K03983]
* F13A1 (102282528): coagulation factor XIII A chain [K03917; EC 2.3.2.13]
* PROS1 (102282537): vitamin K-dependent protein S [K03908]
* VWF (102282731): von Willebrand factor [K03900]
* C5AR1 (102284060): C5a anaphylatoxin chemotactic receptor 1 [K04010]
* SERPINC1 (102284114): antithrombin-III [K03911]
* FGB (102284525): fibrinogen beta chain isoform X1 [K03904]
* FGG (102285182): fibrinogen gamma chain isoform X1 [K03905]
* C1S (102285301): complement C1s subcomponent [K01331; EC 3.4.21.42]
* ITGB2 (102285348): integrin beta-2 [K06464]
* CPB2 (102285531): carboxypeptidase B2 [K01300; EC 3.4.17.20]
* 102285693: mannose-binding protein A [K03991]
* F9 (102285916): coagulation factor IX isoform X1 [K01321; EC 3.4.21.22]
* FGA (102286209): fibrinogen alpha chain [K03903]
* PROCR (102286971): endothelial protein C receptor isoform X1 [K06557]
* CFI (102287323): complement factor I [K01333; EC 3.4.21.45]
* C5 (102287871): complement C5 [K03994]

Compounds on the reference map, across all species:
Fibrin; Bradykinin; Plasmin; Thrombin; Coagulation factor Xa; Plasma kallikrein; C3a anaphylatoxin; Coagulation factor IXa; Coagulation factor XIa; Coagulation factor VIIa; Coagulation factor XIIa; Coagulation factor Va; Coagulation factor VIIIa; C5a anaphylatoxin; Complement component 2a; Complement component 2b; Complement component 3b; Complement component 3f; Complement iC3b; Complement component 3dg; Complement component 3c; Complement component 3d; Complement C3(H2O); Complement factor Bb; Complement component 4a; Complement component 4b; Complement component 4c; Complement component 4d; Complement component 5b; Coagulation factor XIIIa; APC

Related pathways:
* Platelet activation; B cell receptor signaling pathway; Inflammatory mediator regulation of TRP channels
